# Q5BJP0
Organism: Rattus norvegicus (translated from human by orthology)
Identifier: Q5BJP0

Regulation collected from pathway and interaction resources:
- Phosphorylation at Ser58 by Cdk1 [PhosphoSite]